One subsystem of EMBL GEMs Bacillus solani FJAT 18043, a genome-scale metabolic model of Bacillus solani FJAT 18043: 4 reactions and 3 genes.
The model file names no subsystems; reactions are grouped by the subsystem or pathway that their identifiers have in BiGG, VMH, KEGG or MetaCyc, so a group may be only a fragment of its pathway.

1. Nicotinamide ribonucleotide phosphohydrolase, EC 3.1.3.5
   H2O + NMN => Phosphate + N Ribosylnicotinamide C11H15N2O5  (cytosol)
   Genes: WP_056686588.1

2. Purine nucleoside phosphorylase, EC 2.4.2.1
   Phosphate + N Ribosylnicotinamide C11H15N2O5 <=> H+ + Nicotinamide + Alpha-D-Ribose 1-phosphate  (cytosol)
   Genes: WP_053476875.1 or WP_056685309.1

3. Nicotinate D-ribonucleotide synthase (ATP), EC 2.7.1.173
   ATP + Nicotinate D-ribonucleoside => ADP + H+ + Nicotinate D-ribonucleotide  (cytosol)

4. 5'-nucleotidase, EC 3.1.3.5
   H2O + Nicotinate D-ribonucleotide => Phosphate + Nicotinate D-ribonucleoside  (cytosol)
   Genes: WP_056686588.1

Genes: WP_056686588.1, WP_053476875.1, WP_056685309.1

Subsystem: NAD Metabolism